Photosynthesis > carbon dioxide-bicarbonate interconversion
Quercus lobata, MapMan bin assignment (PLAZA 5.0)

Identifier: 1.5
Parent bin: Photosynthesis
Child terms with annotated genes: Photosynthesis > carbon dioxide-bicarbonate interconversion > alpha-type carbonic anhydrase (15); Photosynthesis > carbon dioxide-bicarbonate interconversion > beta-type carbonic anhydrase (5)

Photosynthesis > carbon dioxide-bicarbonate interconversion > alpha-type carbonic anhydrase (15):
- LOC115987143 (alpha carbonic anhydrase 7-like)
- LOC115953782 (alpha carbonic anhydrase 4-like)
- QL07p042467
- ACA1 (alpha carbonic anhydrase 1)
- LOC115954034 (alpha carbonic anhydrase 4-like)
- LOC115987058 (alpha carbonic anhydrase 7-like)
- QL07p003840
- LOC115953772 (alpha carbonic anhydrase 4-like)
- LOC115951408 (alpha carbonic anhydrase 4-like)
- QL07p003866
- LOC115953444 (alpha carbonic anhydrase 7-like)
- LOC115953939 (alpha carbonic anhydrase 4-like)
- LOC115987216 (alpha carbonic anhydrase 7-like)
- QL07p042420
- LOC115969069 (alpha carbonic anhydrase 7-like)

Photosynthesis > carbon dioxide-bicarbonate interconversion > beta-type carbonic anhydrase (5):
LOC115962787, LOC115968132, LOC115982582, QL02p076329, QL09p017612
